7-cyano-7-deazaguanine biosynthesis in Thermomonas aquatica

Class: Purine metabolism. Proteins placed by automatic annotation (unreviewed entries).

Member: 6-carboxytetrahydropterin synthase (EC 4.1.2.50). Genes: queD (FHQ07_10370, A0A5B7ZRL1)
  7,8-dihydroneopterin 3'-triphosphate + H2O = 6-carboxy-5,6,7,8-tetrahydropterin + triphosphate + acetaldehyde + 2 H(+) [RHEA:27966]
Member: 7-carboxy-7-deazaguanine synthase (EC 4.3.99.3). Genes: queE (FHQ07_05500, A0A5B7ZPX3)
  6-carboxy-5,6,7,8-tetrahydropterin + H(+) = 7-carboxy-7-carbaguanine + NH4(+) [RHEA:27974]
Member: 7-cyano-7-deazaguanine synthase (EC 6.3.4.20). Genes: queC (FHQ07_05495, A0A5B7ZPB2)
  7-carboxy-7-carbaguanine + NH4(+) + 2 ATP = 7-cyano-7-carbaguanine + 2 AMP + 2 diphosphate + 2 H(+) [RHEA:27982]
